Pathway: Peroxisome - Anopheles maculipalpis
KEGG pathway amap04146
Organism: Anopheles maculipalpis (Eukaryotes > Animals > Insects > Diptera)
Derived from the reference map by orthology, which does not show that the pathway is active here.
Only part of this genome's gene assignments is listed here.
Class: Cellular Processes > Transport and catabolism

## Interactions and regulation (reference wiring, genes placed by orthology)
Key: -> activation, -| inhibition, => induced expression, =| repressed expression, --- binding, -+- dissociation, ..> indirect effect, -/- lost interaction, ... state change.
Pex1 is linked to Pex6 (relation type not given)
Pex7 is linked to Pex5 (relation type not given)
Pex5 is linked to Pex14 (relation type not given)
Pex13 is linked to Pex14 (relation type not given)

## Genes
126558009: isocitrate dehydrogenase [NADP], mitochondrial-like [K00031; EC 1.1.1.42]
Idh (126562363): isocitrate dehydrogenase [NADP] cytoplasmic [K00031; EC 1.1.1.42]
126561402: uncharacterized protein LOC126561402 [K00106; EC 1.17.1.4, 1.17.3.2]
126561411: uncharacterized protein LOC126561411 [K00106; EC 1.17.1.4, 1.17.3.2]
126561412: xanthine dehydrogenase/oxidase-like isoform X1 [K00106; EC 1.17.1.4, 1.17.3.2]
126561425: uncharacterized protein LOC126561425 [K00106; EC 1.17.1.4, 1.17.3.2]
ry (126563854): xanthine dehydrogenase [K00106; EC 1.17.1.4, 1.17.3.2]
126563860: xanthine dehydrogenase-like [K00106; EC 1.17.1.4, 1.17.3.2]
126565956: uncharacterized protein LOC126565956 [K00106; EC 1.17.1.4, 1.17.3.2]
126565957: xanthine dehydrogenase-like [K00106; EC 1.17.1.4, 1.17.3.2]
126555988: probable peroxisomal acyl-coenzyme A oxidase 1 [K00232; EC 1.3.3.6]
126556504: LOW QUALITY PROTEIN: probable peroxisomal acyl-coenzyme A oxidase 1 [K00232; EC 1.3.3.6]
Acox3 (126564136): peroxisomal acyl-coenzyme A oxidase 3 [K00232; EC 1.3.3.6]
126564226: peroxisomal acyl-coenzyme A oxidase 3 [K00232; EC 1.3.3.6]
126567954: peroxisomal acyl-coenzyme A oxidase 3-like [K00232; EC 1.3.3.6]
Daao1 (126562565): D-aspartate oxidase [K00272; EC 1.4.3.1]
Daao2 (126558318): D-amino-acid oxidase [K00273; EC 1.4.3.3]
126558461: D-aspartate oxidase-like [K00273; EC 1.4.3.3]
CRAT (126564301): carnitine O-acetyltransferase [K00624; EC 2.3.1.7]
Dhap-at (126557263): dihydroxyacetone phosphate acyltransferase [K00649; EC 2.3.1.42]
Agps (126557416): alkyldihydroxyacetonephosphate synthase [K00803; EC 2.5.1.26]
126558231: 3-hydroxykynurenine transaminase [K00830; EC 2.6.1.44, 2.6.1.45, 2.6.1.51]
Agxt (126558233): alanine--glyoxylate aminotransferase [K00830; EC 2.6.1.44, 2.6.1.45, 2.6.1.51]
126564784: uncharacterized protein LOC126564784 [K00869; EC 2.7.1.36]
126565675: hydroxymethylglutaryl-CoA lyase, mitochondrial [K01640; EC 4.1.3.4]
Amacr (126564861): alpha-methylacyl-CoA racemase [K01796; EC 5.1.99.4]
Acsl (126557247): fatty acid CoA ligase Acsl3 isoform X1 [K01897; EC 6.2.1.3]
126567944: long-chain-fatty-acid--CoA ligase 1 isoform X1 [K01897; EC 6.2.1.3]
126562091: catalase-like [K03781; EC 1.11.1.6]
Sod2 (126567444): superoxide dismutase [Mn], mitochondrial [K04564; EC 1.15.1.1]
126559313: superoxide dismutase [Cu-Zn]-like [K04565; EC 1.15.1.1]
Sod3 (126563014): uncharacterized protein LOC126563014 [K04565; EC 1.15.1.1]
126567325: uncharacterized protein LOC126567325 [K04565; EC 1.15.1.1]
ABCD (126557205): ATP-binding cassette sub-family D member [K05676; EC 7.6.2.4]
Pmp70 (126556317): ATP-binding cassette sub-family D member 3 [K05677; EC 7.6.2.4]
126557429: peroxisomal carnitine O-octanoyltransferase [K05940; EC 2.3.1.137]
Pex2 (126568407): peroxisome biogenesis factor 2 [K06664; EC 2.3.2.27, 2.3.2.36]
ScpX (126564466): sterol carrier protein 2 [K08764; EC 2.3.1.176]
Dhrs4 (126562766): dehydrogenase/reductase SDR family member 4 [K11147; EC 1.1.-.-]
Prx5 (126559141): peroxiredoxin-5, mitochondrial [K11187; EC 1.11.1.24]
Hao (126556176): uncharacterized protein LOC126556176 [K11517; EC 1.1.3.15]
126567360: uncharacterized protein LOC126567360 [K11517; EC 1.1.3.15]
Hacl (126557577): 2-hydroxyacyl-CoA lyase 1 [K12261; EC 4.1.2.63]
Mfe2 (126564202): peroxisomal multifunctional enzyme type 2 [K12405; EC 1.1.1.-, 4.2.1.107, 4.2.1.119]
126559851: delta(3,5)-Delta(2,4)-dienoyl-CoA isomerase, mitochondrial [K12663; EC 5.3.3.21]
Dci (126562822): enoyl-CoA delta isomerase 2 [K13239; EC 5.3.3.8]
126561766: probable phosphomevalonate kinase [K13273; EC 2.7.4.2]
126567622: peroxiredoxin 1 [K13279; EC 1.11.1.24]
Pex16 (126558472): peroxin-16 [K13335]
Pex3 (126558297): peroxin-3 [K13336]
Pex19 (126565129): peroxin-19 [K13337]
Pex1 (126567818): peroxin-1 [K13338; EC 3.6.4.-]
Pex6 (126557102): peroxin-6 [K13339; EC 3.6.4.-]
Pex7 (126562617): peroxin-7 [K13341]
Pex5 (126561893): peroxin-5 [K13342]
Pex14 (126562701): peroxin-14 [K13343]
Pex13 (126565887): peroxin-13 [K13344]
Pex12 (126556216): peroxin-12 [K13345]
Pex10 (126562543): peroxisome biogenesis factor 10 [K13346; EC 2.3.2.27]
126563066: peroxisomal membrane protein 2 [K13347]
Pex11ab (126565329): peroxin-11B [K13352]
126558939: peroxin-11C [K13353]
PMP34 (126562618): solute carrier family 25 (peroxisomal adenine nucleotide transporter), member 17 [K13354]
126560625: acyl-coenzyme A diphosphatase NUDT19-like [K13355; EC 3.6.1.77]
126564929: acyl-coenzyme A diphosphatase NUDT19-like [K13355; EC 3.6.1.77]
126557076: putative fatty acyl-CoA reductase CG5065 [K13356; EC 1.2.1.84]
126557154: putative fatty acyl-CoA reductase CG5065 [K13356; EC 1.2.1.84]
126557789: putative fatty acyl-CoA reductase CG8306 [K13356; EC 1.2.1.84]
126557882: fatty acyl-CoA reductase 1-like [K13356; EC 1.2.1.84]
126558525: putative fatty acyl-CoA reductase CG5065 [K13356; EC 1.2.1.84]
126560962: uncharacterized protein LOC126560962 [K13356; EC 1.2.1.84]
126562054: fatty acyl-CoA reductase wat-like [K13356; EC 1.2.1.84]
126562087: putative fatty acyl-CoA reductase CG5065 [K13356; EC 1.2.1.84]
126562098: putative fatty acyl-CoA reductase CG5065 [K13356; EC 1.2.1.84]
126562118: fatty acyl-CoA reductase 1-like [K13356; EC 1.2.1.84]
126565970: putative fatty acyl-CoA reductase CG5065 [K13356; EC 1.2.1.84]
126567669: fatty acyl-CoA reductase wat-like [K13356; EC 1.2.1.84]
126567670: uncharacterized protein LOC126567670 [K13356; EC 1.2.1.84]
126568114: fatty acyl-CoA reductase wat [K13356; EC 1.2.1.84]
126568141: fatty acyl-CoA reductase wat-like [K13356; EC 1.2.1.84]
126568143: fatty acyl-CoA reductase wat-like [K13356; EC 1.2.1.84]
